# Folate transport and metabolism - Plectropomus leopardus (leopard coralgrouper)
KEGG pathway plep04981
Organism: Plectropomus leopardus (leopard coralgrouper) (Eukaryotes > Animals > Fishes > other Teleostei)
Derived from the reference map by orthology, which does not show that the pathway is active here.
Class: Organismal Systems > Digestive system

[Genes]
dhfr (121944870): dihydrofolate reductase [K00287; EC 1.5.1.3]
mthfd1b (121953795): methylenetetrahydrofolate dehydrogenase (NADP+) / methenyltetrahydrofolate cyclohydrolase / formyltetrahydrofolate synthetase [K00288; EC 1.5.1.5, 3.5.4.9, 6.3.4.3]
121944080: betaine-homocysteine S-methyltransferase [K00544; EC 2.1.1.5]
121944246: betaine-homocysteine S-methyltransferase [K00544; EC 2.1.1.5]
121944247: betaine-homocysteine S-methyltransferase [K00544; EC 2.1.1.5]
121944389: betaine-homocysteine S-methyltransferase [K00544; EC 2.1.1.5]
zgc:172121 (121940970): LOW QUALITY PROTEIN: homocysteine S-methyltransferase [K00547; EC 2.1.1.10]
mtr (121959124): methionine synthase [K00548; EC 2.1.1.13]
tyms (121963994): thymidylate synthase [K00560; EC 2.1.1.45]
121940572: glycine hydroxymethyltransferase [K00600; EC 2.1.2.1]
121947535: glycine hydroxymethyltransferase [K00600; EC 2.1.2.1]
shmt1 (121956686): LOW QUALITY PROTEIN: serine hydroxymethyltransferase, cytosolic [K00600; EC 2.1.2.1]
shmt2 (121957171): serine hydroxymethyltransferase, mitochondrial [K00600; EC 2.1.2.1]
fpgs (121959761): folylpolyglutamate synthase [K01930; EC 6.3.2.17]
abcc6a (121941621): multidrug resistance-associated protein 1 isoform X1 [K05665; EC 7.6.2.3]
121945446: multidrug resistance-associated protein 1-like [K05665; EC 7.6.2.3]
abcc1 (121957299): multidrug resistance-associated protein 1 isoform X1 [K05665; EC 7.6.2.3]
abcc2 (121954269): canalicular multispecific organic anion transporter 1 isoform X1 [K05666]
abcc3 (121958547): LOW QUALITY PROTEIN: ATP-binding cassette sub-family C member 3 [K05667]
wu:fb13g09 (121947879): multidrug resistance-associated protein 5 [K05668]
121948923: ATP-binding cassette sub-family C member 4-like [K05673]
abcg2b (121942212): broad substrate specificity ATP-binding cassette transporter ABCG2b [K05681]
abcg2d (121942293): broad substrate specificity ATP-binding cassette transporter ABCG2d [K05681]
abcg2a (121962090): LOW QUALITY PROTEIN: broad substrate specificity ATP-binding cassette transporter ABCG2-like [K05681]
slc22a6l (121952938): solute carrier family 22 member 6 [K08203]
folr (121943418): folate receptor [K13649]
slco2b1 (121952253): LOW QUALITY PROTEIN: solute carrier organic anion transporter family member 2B1-like [K14352]
slc19a1 (121962971): reduced folate transporter [K14609]
121963549: reduced folate transporter-like [K14609]
slc46a1 (121943795): proton-coupled folate transporter [K14613]
mthfr (121947149): methylenetetrahydrofolate reductase (NADPH) [K25004; EC 1.5.1.53]
